Organism: Leptocoma aspasia. Proteins placed by automatic annotation (unreviewed entries).

Sub-pathway: dUMP from dCTP (dUTP route)
Step 2 of 2: dUTP diphosphatase (EC 3.6.1.23). Genes: Dut (LEPASP_R02972, A0A7L0VPR9)
  dUTP + H2O = dUMP + diphosphate + H(+) [RHEA:10248]

Not placed at a step:
Other members. Genes: Ervk9 (LEPASP_R06870, A0A7L0VGH4)

Pathway: dUMP biosynthesis (pyrimidine metabolism) in Leptocoma aspasia.
